L-cysteine biosynthesis in Conexibacter woesei DSM 14684

Class: Amino-acid biosynthesis. Proteins placed by automatic annotation (unreviewed entries).

Sub-pathway: L-cysteine from L-homocysteine and L-serine
Step 1 of 2: cystathionine beta-synthase (EC 4.2.1.22). Genes: Cwoe_0908 (D3FBH2)
  L-homocysteine + L-serine = L,L-cystathionine + H2O [RHEA:10112]
